Urea degradation in Kribbella turkmenica

Class: Nitrogen metabolism. Proteins placed by automatic annotation (unreviewed entries).

Sub-pathway: CO(2) and NH(3) from urea (urease route)
Step 1 of 1: urease (EC 3.5.1.5). Genes: ureC (E1218_20730, A0A4V2YF28)
  urea + 2 H2O + H(+) = hydrogencarbonate + 2 NH4(+) [RHEA:20557]
